Pathway: Chemokine signaling pathway - Ictidomys tridecemlineatus (thirteen-lined ground squirrel)
KEGG pathway iti04062
Organism: Ictidomys tridecemlineatus (thirteen-lined ground squirrel) (Eukaryotes > Animals > Mammals > Rodents)
Genes are placed on KEGG's reference pathway by orthology. The organism may not use every step.
Class: Organismal Systems > Immune system

Inflammatory immune response requires the recruitment of leukocytes to the site of inflammation upon foreign insult. Chemokines are small chemoattractant peptides that provide directional cues for the cell trafficking and thus are vital for protective host response. In addition, chemokines regulate plethora of biological processes of hematopoietic cells to lead cellular activation, differentiation and survival. The chemokine signal is transduced by chemokine receptors (G-protein coupled receptors) expressed on the immune cells. After receptor activation, the alpha- and beta-gamma-subunits of G protein dissociate to activate diverse downstream pathways resulting in cellular polarization and actin reorganization. Various members of small GTPases are involved in this process. Induction of nitric oxide and production of reactive oxygen species are as well regulated by chemokine signal via calcium mobilization and diacylglycerol production.

## Interactions and regulation (reference wiring, genes placed by orthology)
* Ppbp group (Ppbp, Cxcl8, Cxcl9, Cxcl10, Cxcl11, Cxcl12, Cxcl13, Cxcl16, Cxcl14, Cx3cl1, Ccl1, Ccl5, Ccl8, Ccl14, Ccl15, Ccl16, Ccl17, Ccl19, Ccl20, Ccl21, Ccl22, Ccl24, Ccl25, Ccl26, Ccl27, Ccl28, 101954372 [CXCL1_2_3], 101964412 [CXCL1_2_3], 101954938 [CXCL5_6], 120892254 [IL8], 101954665 [PF4], 110598919 [PF4], 101970885 [XCL], 101969207 [CCL2], 101967830 [CCL3], 101968303 [CCL3], 101968597 [CCL4], 101968920 [CCL8], 101966975 [CCL15_23], 101971023 [CCL27]) activates Cxcr2 group (Cxcr2, Cxcr1, Cxcr3, Cxcr4, Cxcr5, Cxcr6, Xcr1, Cx3cr1, Ccr8, Ccr6, Ccr9, Ccr4, Ccr7, Ccr2, Ccr3, Ccr10, 101965069 [CCR5], 101964209 [CCR1]) by binding.
* Cxcr2 group activates Jak2/Jak3 and Gnai3/Gnai1/Gnai2.
* Cxcr2 group is linked to 101971998 [GNAQ] (relation type not given).
* Jak2/Jak3 activates Stat1 group (Stat1, Stat2, Stat3, 101954516 [STAT5B]) by phosphorylation.
* Gnai3/Gnai1/Gnai2 inhibits Adcy1 group (Adcy1, Adcy2, Adcy3, Adcy4, Adcy5, Adcy6, Adcy7, Adcy8, Adcy9).
* Gnai3/Gnai1/Gnai2 activates Lyn group (Lyn, Hck, Fgr, Src).
* Gnai3/Gnai1/Gnai2 dissociates from Gnb1 group (Gnb1, Gnb2, Gnb3, Gnb4, Gnb5, Gng2, Gng3, Gng4, Gng5, Gng7, Gng8, Gng11, Gng14, Gng12, Gng13, Gngt1, Gngt2, 101954847 [GNG10], 101964645 [GNG10]).
* Adcy1 group activates Prkaca/Prkacb via 3',5'-Cyclic AMP.
* Gnb1 group activates Prex1, Pik3cb group (Pik3cb, Pik3ca, Pik3cd, Pik3r1, Pik3r2, Pik3r3, 101962660 [PIK3CA_B_D], 101965906 [PIK3CA_B_D], 101968896 [PIK3CA_B_D]) and Plcb1 group (Plcb1, Plcb2, Plcb3, Plcb4, Plcg1, Plcg2).
* Pik3cb group indirectly activates Hras/Kras/Nras and Prkcz.
* Pik3cb group activates Akt2/Akt1/Akt3 and Prex1 via Phosphatidylinositol-3,4,5-trisphosphate.
* Pik3cb group activates Itk.
* Pik3cb group activates Ptk2 by phosphorylation.
* Prkcz activates Mapk3/Mapk1.
* Hras/Kras/Nras activates Raf1/Braf.
* Raf1/Braf activates Map2k1 by phosphorylation.
* Map2k1 activates Mapk3/Mapk1 by phosphorylation.
* Prex1 activates Rac1/Rac2/Rac3.
* Rac1/Rac2/Rac3 indirectly activates Pak1.
* Akt2/Akt1/Akt3 acts indirectly on Chuk/Ikbkb/Ikbkg (phosphorylation).
* Akt2/Akt1/Akt3 inhibits Gsk3a/Gsk3b and Foxo3 by phosphorylation.
* Chuk/Ikbkb/Ikbkg phosphorylates Nfkbia/Nfkbib.
* Nfkbia/Nfkbib dissociates from Nfkb1/Rela.
* Itk activates Vav2/Vav1/Vav3.
* Vav2/Vav1/Vav3 activates Rac1/Rac2/Rac3 and Rhoa/101959358 [RHOA]/101971159 [RHOA].
* Vav2/Vav1/Vav3 indirectly activates Cdc42/101966144 [CDC42].
* Cdc42/101966144 [CDC42] activates Pak1, Was and the complex of Pard3 + Prkcz + Tiam1.
* Rhoa/101959358 [RHOA]/101971159 [RHOA] activates Rock1/Rock2.
* Ptk2 activates Pxn by phosphorylation.
* Ptk2 binds Bcar1.
* Bcar1 binds Crk/Crkl.
* Plcb1 group activates D-myo-Inositol 1,4,5-trisphosphate.
* Plcb1 group activates Prkcb/Prkcd via Diacylglycerol.
* Prkcb/Prkcd indirectly activates Ncf1 and Ptk2b/101968416 [PTK2B].
* Ptk2b/101968416 [PTK2B] activates the complex of Ptk2 + Crk/Crkl + Bcar1 + Pxn.
* Lyn group activates Shc1/Shc2/Shc4 and Itk.
* Lyn group activates Pik3cb group, the complex of Dock2 + Elmo1, Ptk2b/101968416 [PTK2B] and Ptk2 by phosphorylation.
* Lyn group is linked to Pik3cg/Pik3r6/Pik3r5 (relation type not given).
* Shc1/Shc2/Shc4 binds Grb2.
* Grb2 binds Sos1/Sos2.
* Sos1/Sos2 indirectly activates Hras/Kras/Nras.
* Pik3cg/Pik3r6/Pik3r5 is linked to Phosphatidylinositol-3,4,5-trisphosphate (relation type not given).
* Pik3cg/Pik3r6/Pik3r5 is linked to Itk, Ptk2, Hras/Kras/Nras and Prkcz (relation type not given).
* The complex of Dock2 + Elmo1 activates Rac1/Rac2/Rac3.
* Ptk2b/101968416 [PTK2B] binds Pxn and Crk/Crkl.
* 101971998 [GNAQ] is linked to Plcb1 group (relation type not given).
* Grk1 group (Grk1, Grk7, Grk3, Grk2, Grk6, Grk5) phosphorylates Cxcr2 group.
* Tiam1 activates Rac1/Rac2/Rac3.
* Arrb1/Arrb2 binds Cxcr2 group.
* Diacylglycerol indirectly activates Rasgrp2.
* Rasgrp2 activates Rap1a/Rap1b/101962074 [RAP1B].
* Rap1a/Rap1b/101962074 [RAP1B] indirectly activates Cdc42/101966144 [CDC42].
* Calcium cation indirectly activates Rasgrp2.
* Calcium cation activates Prkcb/Prkcd.

## Genes
* 101954372: C-X-C motif chemokine 1/2/3 [K05505]
* Plcb1 (101954421): 1-phosphatidylinositol 4,5-bisphosphate phosphodiesterase beta-1 isoform X1 [K05858; EC 3.1.4.11]
* 101954516: signal transducer and activator of transcription 5B [K11224]
* Prex1 (101954637): phosphatidylinositol 3,4,5-trisphosphate-dependent Rac exchanger 1 protein [K12365]
* 101954665: platelet factor 4 [K05407]
* Adcy8 (101954767): adenylate cyclase type 8 isoform X1 [K08048; EC 4.6.1.1]
* Ccl27 (101954821): C-C motif chemokine 27 [K16598]
* 101954847: guanine nucleotide-binding protein G(I)/G(S)/G(O) subunit gamma-10 [K04545]
* 101954938: C-X-C motif chemokine 5/6 [K05506]
* Prkcb (101954994): protein kinase C beta type [K19662; EC 2.7.11.13]
* Gsk3a (101955043): glycogen synthase kinase-3 alpha [K08822; EC 2.7.11.26]
* Ccl19 (101955089): C-C motif chemokine 19 [K05512]
* Plcg1 (101955103): 1-phosphatidylinositol 4,5-bisphosphate phosphodiesterase gamma-1 [K01116; EC 3.1.4.11]
* Chuk (101955124): inhibitor of nuclear factor kappa-B kinase subunit alpha [K04467; EC 2.7.11.10]
* Cx3cr1 (101955142): CX3C chemokine receptor 1 [K04192]
* Cxcr3 (101955160): C-X-C chemokine receptor type 3 [K04188]
* Pik3cg (101955252): phosphatidylinositol 4,5-bisphosphate 3-kinase catalytic subunit gamma isoform [K21289; EC 2.7.1.153]
* Ikbkg (101955264): NF-kappa-B essential modulator isoform X5 [K07210]
* Rela (101955316): transcription factor p65 [K04735]
* Ccr8 (101955440): C-C chemokine receptor type 8 [K04183]
* Akt2 (101955522): RAC-beta serine/threonine-protein kinase [K04456; EC 2.7.11.1]
* Crk (101955681): adapter molecule crk isoform X1 [K04438]
* Pxn (101956013): paxillin isoform X7 [K05760]
* Cxcr2 (101956095): C-X-C chemokine receptor type 2 [K05050]
* Cxcr4 (101956113): C-X-C chemokine receptor type 4 [K04189]
* Arrb1 (101956155): beta-arrestin-1 isoform X3 [K04439]
* Prkcd (101956315): protein kinase C delta type isoform X4 [K06068; EC 2.7.11.13]
* Gnb3 (101956319): guanine nucleotide-binding protein G(I)/G(S)/G(T) subunit beta-3 [K07825]
* Cx3cl1 (101956323): fractalkine isoform X2 [K05508]
* Gng14 (101956398): putative guanine nucleotide-binding protein G(I)/G(S)/G(O) subunit gamma-14 [K04347]
* Ccl17 (101956611): C-C motif chemokine 17 [K21083]
* Ccl28 (101956621): C-C motif chemokine 28 [K05513]
* Cxcr1 (101956770): C-X-C chemokine receptor type 1 [K04175]
* Ccl22 (101957195): C-C motif chemokine 22 [K21095]
* Mapk3 (101957333): mitogen-activated protein kinase 3 [K04371; EC 2.7.11.24]
* Ikbkb (101957398): inhibitor of nuclear factor kappa-B kinase subunit beta isoform X1 [K07209; EC 2.7.11.10]
* Dock2 (101957457): dedicator of cytokinesis protein 2 [K12367]
* Gnai3 (101957854): guanine nucleotide-binding protein G(i) subunit alpha-3 isoform X1 [K04630]
* Foxo3 (101957921): forkhead box protein O3 [K09408]
* Pik3r6 (101958021): phosphoinositide 3-kinase regulatory subunit 6 isoform X2 [K21290]
* Ptk2b (101958138): LOW QUALITY PROTEIN: protein-tyrosine kinase 2-beta [K05871; EC 2.7.10.2]
* Stat2 (101958226): signal transducer and activator of transcription 2 [K11221]
* Plcb2 (101958232): 1-phosphatidylinositol 4,5-bisphosphate phosphodiesterase beta-2 isoform X1 [K05858; EC 3.1.4.11]
* Vav2 (101958429): LOW QUALITY PROTEIN: guanine nucleotide exchange factor VAV2 [K05730]
* Hck (101958549): tyrosine-protein kinase HCK isoform X2 [K08893; EC 2.7.10.2]
* Rasgrp2 (101958796): RAS guanyl-releasing protein 2 [K12361]
* Cdc42 (101959100): cell division control protein 42 homolog isoform X2 [K04393]
* 101959358: Ras homolog gene family, member A [K04513]
* Grb2 (101959359): growth factor receptor-bound protein 2 [K04364]
* Ccr6 (101959496): C-C chemokine receptor type 6 [K04181]
* Grk1 (101959567): rhodopsin kinase GRK1 [K00909; EC 2.7.11.14]
* Gnai1 (101959882): guanine nucleotide-binding protein G(i) subunit alpha-1 [K04630]
* Hras (101959985): GTPase HRas isoform X2 [K02833]
* Rock1 (101960012): rho-associated protein kinase 1 isoform X1 [K04514; EC 2.7.11.39]
* Shc2 (101960401): SHC-transforming protein 2 isoform X1 [K17447]
* Rac3 (101960404): ras-related C3 botulinum toxin substrate 3 [K07861]
* Adcy4 (101960436): adenylate cyclase type 4 isoform X1 [K08044; EC 4.6.1.1]
* Bad (101960598): bcl2-associated agonist of cell death isoform X2 [K02158]
* Adcy3 (101960649): adenylate cyclase type 3 [K08043; EC 4.6.1.1]
* Tiam1 (101960769): T-lymphoma invasion and metastasis-inducing protein 1 [K05731]
* Sos1 (101960867): son of sevenless homolog 1 isoform X1 [K03099]
* Plcb3 (101961077): 1-phosphatidylinositol 4,5-bisphosphate phosphodiesterase beta-3 isoform X1 [K05858; EC 3.1.4.11]
* Ccr4 (101961195): C-C chemokine receptor type 4 [K04179]
* Rap1a (101961381): ras-related protein Rap-1A isoform X1 [K04353]
* Cxcr5 (101961917): C-X-C chemokine receptor type 5 [K04190]
* Src (101962014): proto-oncogene tyrosine-protein kinase Src isoform X3 [K05704; EC 2.7.10.2]
* 101962074: Ras-related protein Rap-1B [K07836]
* Shc1 (101962115): SHC-transforming protein 1 isoform X1 [K06279]
* Cxcl9 (101962140): C-X-C motif chemokine 9 [K05416]
* Pik3r1 (101962360): phosphatidylinositol 3-kinase regulatory subunit alpha isoform X1 [K02649]
* Cxcl10 (101962431): C-X-C motif chemokine 10 [K12671]
* 101962660: phosphatidylinositol-4,5-bisphosphate 3-kinase catalytic subunit alpha/beta/delta [K00922; EC 2.7.1.153]
* Gng7 (101962695): guanine nucleotide-binding protein G(I)/G(S)/G(O) subunit gamma-7 [K04543]
* Gng3 (101962777): guanine nucleotide-binding protein G(I)/G(S)/G(O) subunit gamma-3 [K04540]
* Fgr (101962801): tyrosine-protein kinase Fgr isoform X2 [K08891; EC 2.7.10.2]
* Vav1 (101962974): proto-oncogene vav [K05730]
* Sos2 (101963124): son of sevenless homolog 2 [K03099]
* Ccl25 (101963155): C-C motif chemokine 25 [K13072]
* Prkaca (101963269): cAMP-dependent protein kinase catalytic subunit alpha [K04345; EC 2.7.11.11]
* Ccl20 (101963326): C-C motif chemokine 20 [K14625]
* Cxcr6 (101963347): C-X-C chemokine receptor type 6 [K04191]
* Gng4 (101963674): guanine nucleotide-binding protein G(I)/G(S)/G(O) subunit gamma-4 [K04541]
* Gnb5 (101963760): guanine nucleotide-binding protein subunit beta-5 [K04539]
* Rac1 (101963776): ras-related C3 botulinum toxin substrate 1 [K04392]
* Xcr1 (101963928): LOW QUALITY PROTEIN: chemokine XC receptor 1 [K04193]
* Kras (101964114): GTPase KRas isoform X1 [K07827]
* 101964209: C-C chemokine receptor type 1 [K04176]
* 101964412: C-X-C motif chemokine 1/2/3 [K05505]
* Ccr3 (101964482): C-C chemokine receptor type 3 [K04178]
* 101964645: guanine nucleotide-binding protein G(I)/G(S)/G(O) subunit gamma-10 [K04545]
* Pik3r2 (101964684): phosphatidylinositol 3-kinase regulatory subunit beta [K02649]
* Ppbp (101964687): platelet basic protein [K10029]
* Bcar1 (101964713): breast cancer anti-estrogen resistance protein 1 isoform X1 [K05726]
* Ccr2 (101964770): C-C chemokine receptor type 2 [K04177]
* Adcy1 (101964920): adenylate cyclase type 1 [K08041; EC 4.6.1.1]
* Cxcl8 (101964975): interleukin 8 [K10030]
* Pak1 (101965040): serine/threonine-protein kinase PAK 1 isoform X1 [K04409; EC 2.7.11.1]
* 101965069: C-C chemokine receptor type 5 [K04180]
* Gng5 (101965569): guanine nucleotide-binding protein G(I)/G(S)/G(O) subunit gamma-5 [K04542]
* Ccl5 (101965805): C-C motif chemokine 5 [K12499]
* 101965906: phosphatidylinositol-4,5-bisphosphate 3-kinase catalytic subunit alpha/beta/delta [K00922; EC 2.7.1.153]
* Adcy7 (101966082): adenylate cyclase type 7 isoform X1 [K08047; EC 4.6.1.1]
* Gng11 (101966092): guanine nucleotide-binding protein G(I)/G(S)/G(O) subunit gamma-11 [K04546]
* Ccl16 (101966104): C-C motif chemokine 16 [K21093]
* 101966144: cell division control protein 42 [K04393]
* Gngt1 (101966388): guanine nucleotide-binding protein G(T) subunit gamma-T1 isoform X1 [K04548]
* Ccl14 (101966401): C-C motif chemokine 14 [K21092]
* Rhoa (101966426): transforming protein RhoA [K04513]
* Stat3 (101966508): signal transducer and activator of transcription 3 [K04692]
* Ccl26 (101966535): C-C motif chemokine 26 [K21096]
* Ccl24 (101966622): C-C motif chemokine 24 [K21097]
* Ccl15 (101966689): C-C motif chemokine 15 [K05511]
* Nfkbia (101966799): NF-kappa-B inhibitor alpha [K04734]
* Adcy6 (101966810): adenylate cyclase type 6 isoform X1 [K08046; EC 4.6.1.1]
* 101966975: C-C motif chemokine 15/23 [K05511]
* Was (101967139): wiskott-Aldrich syndrome protein [K05747]
* Grk6 (101967687): G protein-coupled receptor kinase 6 isoform X1 [K08291; EC 2.7.11.16]
* Prkacb (101967689): cAMP-dependent protein kinase catalytic subunit beta isoform X1 [K04345; EC 2.7.11.11]
* 101967830: C-C motif chemokine 3 [K05408]
* Lyn (101967940): tyrosine-protein kinase Lyn isoform X1 [K05854; EC 2.7.10.2]
* Jak3 (101968159): tyrosine-protein kinase JAK3 [K11218; EC 2.7.10.2]
* 101968303: C-C motif chemokine 3 [K05408]
* Ccl1 (101968339): C-C motif chemokine 1 [K05514]
* 101968416: LOW QUALITY PROTEIN: protein-tyrosine kinase 2-beta-like [K05871; EC 2.7.10.2]
* Gng2 (101968522): guanine nucleotide-binding protein G(I)/G(S)/G(O) subunit gamma-2 [K07826]
* 101968597: C-C motif chemokine 4 [K12964]
* Cxcl12 (101968658): stromal cell-derived factor 1 isoform X1 [K10031]
* Adcy2 (101968846): adenylate cyclase type 2 isoform X1 [K08042; EC 4.6.1.1]
* 101968896: phosphatidylinositol-4,5-bisphosphate 3-kinase catalytic subunit alpha/beta/delta [K00922; EC 2.7.1.153]
* 101968920: C-C motif chemokine 8 [K16596]
* Pard3 (101968931): partitioning defective 3 homolog isoform X2 [K04237]
* 101969207: C-C motif chemokine 2 [K14624]
* Cxcl11 (101969248): C-X-C motif chemokine 11 [K12672]
* Gngt2 (101969446): guanine nucleotide-binding protein G(I)/G(S)/G(O) subunit gamma-T2 [K04549]
* Rap1b (101969595): ras-related protein Rap-1b [K07836]
* Ccr9 (101969825): C-C chemokine receptor type 9 [K04184]
* Pik3r5 (101969979): phosphoinositide 3-kinase regulatory subunit 5 [K21290]
* Akt1 (101969987): RAC-alpha serine/threonine-protein kinase isoform X1 [K04456; EC 2.7.11.1]
* Ccr10 (101970437): C-C chemokine receptor type 10 [K04185]
* Mapk1 (101970679): mitogen-activated protein kinase 1 [K04371; EC 2.7.11.24]
* Cxcl13 (101970694): C-X-C motif chemokine 13 [K10032]
* Ccr7 (101970725): C-C chemokine receptor type 7 [K04182]
* Pik3cb (101970750): phosphatidylinositol 4,5-bisphosphate 3-kinase catalytic subunit beta isoform [K00922; EC 2.7.1.153]
* Grk3 (101970775): beta-adrenergic receptor kinase 2 [K00910; EC 2.7.11.15]
* Gng13 (101970818): guanine nucleotide-binding protein G(I)/G(S)/G(O) subunit gamma-13 [K04547]
* 101970885: C motif chemokine [K05507]
* 101971023: C-C motif chemokine 27 [K16598]
* Cxcl16 (101971155): C-X-C motif chemokine 16 [K10035]
* 101971159: Ras homolog gene family, member A [K04513]
* Braf (101971244): serine/threonine-protein kinase B-raf isoform X5 [K04365; EC 2.7.11.1]
* Ccl21 (101971318): C-C motif chemokine 21 [K16062]
* Map2k1 (101971364): dual specificity mitogen-activated protein kinase kinase 1 isoform X1 [K04368; EC 2.7.12.2]
* Prkcz (101971563): protein kinase C zeta type isoform X3 [K18952; EC 2.7.11.13]
* Arrb2 (101971945): beta-arrestin-2 [K04439]
* 101971998: guanine nucleotide-binding protein G(q) subunit alpha [K04634]
* Akt3 (101972098): RAC-gamma serine/threonine-protein kinase isoform X1 [K04456; EC 2.7.11.1]
* Elmo1 (101972339): engulfment and cell motility protein 1 isoform X2 [K12366]
* Crkl (101972410): crk-like protein isoform X1 [K04438]
* Nfkb1 (101972573): nuclear factor NF-kappa-B p105 subunit isoform X2 [K02580]
* Gnb1 (101972729): guanine nucleotide-binding protein G(I)/G(S)/G(T) subunit beta-1 [K04536]
* Rock2 (101972773): rho-associated protein kinase 2 isoform X2 [K17388; EC 2.7.11.39]
* Pik3r3 (101972903): phosphatidylinositol 3-kinase regulatory subunit gamma [K02649]
* Cxcl14 (101972980): C-X-C motif chemokine 14 [K10033]
* Ptk2 (101973091): focal adhesion kinase 1 isoform X1 [K05725; EC 2.7.10.2]
* Shc4 (101973095): SHC-transforming protein 4 isoform X1 [K17449]
* Plcg2 (101973111): 1-phosphatidylinositol 4,5-bisphosphate phosphodiesterase gamma-2 [K05859; EC 3.1.4.11]
* Ncf1 (101973444): neutrophil cytosol factor 1 [K08011]
* Grk2 (101973456): beta-adrenergic receptor kinase 1 isoform X1 [K00910; EC 2.7.11.15]
* Ccl8 (101973726): C-C motif chemokine 8 [K16596]
* Rac2 (101973902): ras-related C3 botulinum toxin substrate 2 [K07860]
* Gnai2 (101974200): guanine nucleotide-binding protein G(i) subunit alpha-2 isoform X1 [K04630]
* Adcy9 (101974517): adenylate cyclase type 9 [K08049; EC 4.6.1.1]
* Grk7 (101975039): rhodopsin kinase GRK7 [K00909; EC 2.7.11.14]
* Gnb4 (101975134): guanine nucleotide-binding protein subunit beta-4 isoform X1 [K04538]
* Gng12 (101975241): guanine nucleotide-binding protein G(I)/G(S)/G(O) subunit gamma-12 [K04347]
* Nras (101975906): GTPase NRas [K07828]
* Raf1 (101976082): RAF proto-oncogene serine/threonine-protein kinase isoform X1 [K04366; EC 2.7.11.1]
* Grk5 (101976232): G protein-coupled receptor kinase 5 [K08291; EC 2.7.11.16]
* Pik3ca (101976353): phosphatidylinositol 4,5-bisphosphate 3-kinase catalytic subunit alpha isoform [K00922; EC 2.7.1.153]
* Gsk3b (101976552): glycogen synthase kinase-3 beta isoform X1 [K03083; EC 2.7.11.26]
* Jak2 (101977091): tyrosine-protein kinase JAK2 [K04447; EC 2.7.10.2]
* Itk (101977647): tyrosine-protein kinase ITK/TSK [K07363; EC 2.7.10.2]
* Vav3 (101977694): guanine nucleotide exchange factor VAV3 isoform X2 [K05730]
* Stat1 (101977737): signal transducer and activator of transcription 1-alpha/beta [K11220]
* Adcy5 (101977788): adenylate cyclase type 5 isoform X1 [K08045; EC 4.6.1.1]
* Pik3cd (101978230): phosphatidylinositol 4,5-bisphosphate 3-kinase catalytic subunit delta isoform isoform X1 [K00922; EC 2.7.1.153]
* Gnb2 (101978298): guanine nucleotide-binding protein G(I)/G(S)/G(T) subunit beta-2 [K04537]
* Nfkbib (101978426): NF-kappa-B inhibitor beta [K02581]
* Plcb4 (101978560): 1-phosphatidylinositol 4,5-bisphosphate phosphodiesterase beta-4 [K05858; EC 3.1.4.11]
* Gng8 (106145241): guanine nucleotide-binding protein G(I)/G(S)/G(O) subunit gamma-8 isoform X2 [K04544]
* 110598919: platelet factor 4 [K05407]
* 120892254: interleukin 8 [K10030]

## Compounds on the reference map, across all species
Calcium cation; Diacylglycerol; 3',5'-Cyclic AMP; D-myo-Inositol 1,4,5-trisphosphate; Phosphatidylinositol-3,4,5-trisphosphate

## Related pathways
* MAPK signaling pathway; Cytokine-cytokine receptor interaction; Ubiquitin mediated proteolysis; JAK-STAT signaling pathway; Leukocyte transendothelial migration; Regulation of actin cytoskeleton
